# Solute transport > porins > outer membrane porin (OEP24)

Organism: Medicago truncatula
Source: MapMan bin assignment (PLAZA 5.0)

Genes assigned to this bin (1):
- Medtr1g022050

Identifier: 24.4.4
Parent bin: Solute transport > porins
